Organism: Cutibacterium avidum ATCC 25577. Proteins placed by automatic annotation (unreviewed entries).

Sub-pathway: 1,4-dihydroxy-2-naphthoate from chorismate
Step 2 of 7: 2-succinyl-5-enolpyruvyl-6-hydroxy-3-cyclohexene-1-carboxylic-acid synthase (EC 2.2.1.9). Genes: menD (HMPREF9153_2058, G4D036)
  isochorismate + 2-oxoglutarate + H(+) = 5-enolpyruvoyl-6-hydroxy-2-succinyl-cyclohex-3-ene-1-carboxylate + CO2 [RHEA:25593]
Step 4 of 7: o-succinylbenzoate synthase (EC 4.2.1.113). Genes: menC (HMPREF9153_2059, G4D037)
  (1R,6R)-6-hydroxy-2-succinyl-cyclohexa-2,4-diene-1-carboxylate = 2-succinylbenzoate + H2O [RHEA:10196]
Step 6 of 7: 1,4-dihydroxy-2-naphthoyl-CoA synthase (EC 4.1.3.36). Genes: menB (HMPREF9153_2055, G4D033)
  2-succinylbenzoyl-CoA + H(+) = 1,4-dihydroxy-2-naphthoyl-CoA + H2O [RHEA:26562]

Pathway: 1,4-dihydroxy-2-naphthoate biosynthesis (quinol/quinone metabolism) in Cutibacterium avidum ATCC 25577.
